UDP-alpha-D-glucuronate biosynthesis in Flagellimonas oceani

Class: Nucleotide-sugar biosynthesis. Proteins placed by automatic annotation (unreviewed entries).

Sub-pathway: UDP-alpha-D-glucuronate from UDP-alpha-D-glucose
Step 1 of 1: UDP-glucose 6-dehydrogenase (EC 1.1.1.22). Genes: GVT53_05790 (A0A6G7J0W1)
  UDP-alpha-D-glucose + 2 NAD(+) + H2O = UDP-alpha-D-glucuronate + 2 NADH + 3 H(+) [RHEA:23596]
